Organism: Arabidopsis thaliana
Source: MapMan bin assignment (MapMan store resource 532)

Genes assigned to this bin (3):
- NPSN12 (Putative plant snare 12)
- NPSN11 (Putative plant snare 11)
- NPSN13 (Putative plant snare 13)

MapMan bin: Vesicle trafficking > multi-pathway trafficking regulation > target membrane fusion > SNARE membrane fusion complexes > Qb-type SNARE components > NPSN-group component
Identifier: 22.5.3.1.2.4
Parent bin: Vesicle trafficking > multi-pathway trafficking regulation > target membrane fusion > SNARE membrane fusion complexes > Qb-type SNARE components
